# Protein biosynthesis > translation elongation > eEF5 poly-P/G elongation factor activity > regulatory eEF5 hypusination > deoxyhypusine synthase

Organism: Brassica rapa
Source: MapMan bin assignment (PLAZA 5.0)

Genes assigned to this bin (2):
- BraA02t04865Z
- BraA10t45083Z

Identifier: 17.5.3.2.1
Parent bin: Protein biosynthesis > translation elongation > eEF5 poly-P/G elongation factor activity > regulatory eEF5 hypusination
